One subsystem of EMBL GEMs Methylotenera mobilis JLW8, a genome-scale metabolic model of Methylotenera mobilis JLW8: 18 reactions and 18 genes.
The model file names no subsystems; reactions are grouped by the subsystem or pathway that their identifiers have in BiGG, VMH, KEGG or MetaCyc, so a group may be only a fragment of its pathway.

1. Alcohol dehydrogenase (ethanol, NADP), EC 1.1.1.1, 1.1.1.184, 1.1.1.2
   Ethanol + Nicotinamide adenine dinucleotide phosphate <-> Acetaldehyde + H+ + Nicotinamide adenine dinucleotide phosphate - reduced  (cytosol)
   Genes: WP_015832752.1

2. Enolase, EC 4.2.1.11
   D-Glycerate 2-phosphate <-> H2O + Phosphoenolpyruvate  (cytosol)
   Genes: WP_015832489.1

3. Pyruvate kinase, EC 2.7.1.40
   ADP + H+ + Phosphoenolpyruvate -> ATP + Pyruvate  (cytosol)
   Genes: WP_015832082.1 or WP_015832915.1

4. L-lactate dehydrogenase, EC 1.1.1.27
   L-Lactate + Nicotinamide adenine dinucleotide <-> H+ + Nicotinamide adenine dinucleotide - reduced + Pyruvate  (cytosol)

5. Pyruvate-ferredoxin oxidoreductase, EC 1.2.7.1, 1.2.7.11
   Coenzyme A + Pyruvate + 2 Oxidized ferredoxin -> Acetyl-CoA + CO2 + H+ + 2 Reduced ferredoxin  (cytosol)

6. Phosphoenolpyruvate synthase, EC 2.7.9.2
   ATP + H2O + Pyruvate -> AMP + 2 H+ + Phosphoenolpyruvate + Phosphate  (cytosol)
   Genes: WP_015832289.1

7. Hexokinase (D-glucose:ATP), EC 2.7.1.2
   ATP + D-Glucose -> ADP + D-Glucose 6-phosphate + H+  (cytosol)
   Genes: WP_015831778.1

8. Glucose-6-phosphate isomerase, EC 5.3.1.9
   D-Glucose 6-phosphate <-> D-Fructose 6-phosphate  (cytosol)
   Genes: WP_015831773.1

9. Fructose 6-phosphate aldolase, EC 4.1.2
   D-Fructose 6-phosphate <-> Dihydroxyacetone + Glyceraldehyde 3-phosphate  (cytosol)

10. Glyceraldehyde-3-phosphate dehydrogenase, EC 1.2.1.59
   Glyceraldehyde 3-phosphate + Nicotinamide adenine dinucleotide + Phosphate <-> 3-Phospho-D-glyceroyl phosphate + H+ + Nicotinamide adenine dinucleotide - reduced  (cytosol)
   Genes: WP_015832917.1

11. Phosphoglycerate kinase, EC 2.7.2.3
   3-Phospho-D-glycerate + ATP <-> 3-Phospho-D-glyceroyl phosphate + ADP  (cytosol)
   Genes: WP_015832565.1 or WP_015832916.1

12. Triose-phosphate isomerase, EC 5.3.1.1
   Dihydroxyacetone phosphate <-> Glyceraldehyde 3-phosphate  (cytosol)
   Genes: WP_015832547.1 or WP_015832565.1

13. Phosphoglycerate mutase, EC 5.4.2.12
   D-Glycerate 2-phosphate <-> 3-Phospho-D-glycerate  (cytosol)
   Genes: WP_015831511.1 or WP_015832061.1

14. 1,4-alpha-glucan branching enzyme (glycogen -> bglycogen), EC 2.4.1.18
   Glycogen -> Branching glycogen  (cytosol)
   Genes: WP_041928531.1

15. Glycogen phosphorylase, EC 2.4.1.1
   Branching glycogen + Phosphate -> D-Glucose 1-phosphate  (cytosol)
   Genes: WP_015832557.1

16. Glucose-1-phosphate adenylyltransferase, EC 2.7.7.27
   ATP + D-Glucose 1-phosphate + H+ -> ADPglucose + Diphosphate  (cytosol)
   Genes: WP_015831775.1 or WP_015832721.1

17. Glycogen synthase (ADPGlc), EC 2.4.1.21
   ADPglucose -> ADP + Glycogen + H+  (cytosol)
   Genes: WP_041928744.1

18. Glycogen phosphorylase
   Glycogen + Phosphate -> D-Glucose 1-phosphate  (cytosol)
   Genes: WP_015832557.1 or WP_041928531.1

Subsystem: Glycolysis / Gluconeogenesis